MapMan bin: Amino acid metabolism > biosynthesis > glutamate family > glutamate-derived amino acids > arginine
Species: Malus domestica
Database: MapMan bin assignment (PLAZA 5.0)
Identifier: 4.1.1.1.2
Parent bin: Amino acid metabolism > biosynthesis > glutamate family > glutamate-derived amino acids
Child terms with annotated genes: Amino acid metabolism > biosynthesis > glutamate family > glutamate-derived amino acids > arginine > carbamoyl phosphate synthetase heterodimer (6); Amino acid metabolism > biosynthesis > glutamate family > glutamate-derived amino acids > arginine > ornithine carbamoyltransferase (2); Amino acid metabolism > biosynthesis > glutamate family > glutamate-derived amino acids > arginine > argininosuccinate synthetase (3); Amino acid metabolism > biosynthesis > glutamate family > glutamate-derived amino acids > arginine > argininosuccinate lyase (3)

Amino acid metabolism > biosynthesis > glutamate family > glutamate-derived amino acids > arginine > carbamoyl phosphate synthetase heterodimer (6):
- MD11G1021800
- MD15G1342500
- MD15G1342400
- MD03G1020600
- MD03G1111400
- MD11G1125100

Amino acid metabolism > biosynthesis > glutamate family > glutamate-derived amino acids > arginine > ornithine carbamoyltransferase (2):
- MD15G1024200
- MD08G1028500

Amino acid metabolism > biosynthesis > glutamate family > glutamate-derived amino acids > arginine > argininosuccinate synthetase (3):
MD06G1144000, MD06G1144100, MD14G1159300

Amino acid metabolism > biosynthesis > glutamate family > glutamate-derived amino acids > arginine > argininosuccinate lyase (3):
- MD14G1006400
- MD14G1006200
- MD12G1008900
